# Lipid metabolism > lipid degradation > fatty acid degradation > auxiliary degradation activities > dienoyl-CoA reductase

Organism: Cucumis sativus L.
Source: MapMan bin assignment (PLAZA 5.0)

Genes assigned to this bin (1):
- CsaV3_7G022900

Identifier: 5.7.3.5.3
Parent bin: Lipid metabolism > lipid degradation > fatty acid degradation > auxiliary degradation activities
